LAMB1
Organism: Pan troglodytes

Receptors in cell-cell communication lists:
DAG1: listed by ConnectomeDB2025; inferred from the human pair; PMID 16709410, 7925941
ITGA3: listed by ConnectomeDB2025; inferred from the human pair; PMID 9624186
ITGA6: listed by ConnectomeDB2025; inferred from the human pair; PMID 10585296, 7699012
ITGA7: listed by ConnectomeDB2025; inferred from the human pair; PMID 11278916, 16413178, 1839357
ITGB1: listed by ConnectomeDB2025; inferred from the human pair; PMID 10585296, 11278916, 16413178, 9624186
ITGB4: listed by ConnectomeDB2025; inferred from the human pair; PMID 16413178, 7699012, 7721947
ITGB8: listed by ConnectomeDB2025; inferred from the human pair; PMID 7542940